Plant cellulose biosynthesis in Punica granatum

Class: Glycan metabolism. Proteins placed by automatic annotation (unreviewed entries).

Member: cellulose synthase (UDP-forming) (EC 2.4.1.12). Genes: LOC116188411 (A0A218VUN7), LOC116210181 (A0A218WW26), LOC116213739 (A0A218XM36), LOC116196920 (A0A218XYU2), LOC116195200 (A0A218Y0Y3), CRG98_038626 (A0A2I0IAS1), CRG98_023119 (A0A2I0JJN1), CRG98_009401 (A0A2I0KP48), CRG98_009283 (A0A2I0KP92), LOC116187640 (A0A6P8BNR1), LOC116187075 (A0A6P8BPD8), LOC116192084 (A0A6P8C190), LOC116195214 (A0A6P8CF32), LOC116209475 (A0A6P8DNK5), LOC116212270 (A0A6P8DYR6)
  [(1->4)-beta-D-glucosyl](n) + UDP-alpha-D-glucose = [(1->4)-beta-D-glucosyl](n+1) + UDP + H(+) [RHEA:19929]
